Target: Upf1
Organism: Rattus norvegicus (translated from human by orthology)
Identifier: A0A0U1RS25

Regulation collected from pathway and interaction resources:
1. Upf2 activates Upf1 [BioGRID, DIP, HINT, HPRD, InnateDB, IntAct, Lit-BM-17, SIGNOR, SPIKE; PMID 11073994, 888800001166, 888800001188, 16086026, 18066079, 19478851, 19503078, 11163187, 12417715, 15680326, 17469741, 18256688, 19150429, 19417104, 19556969, 35271311, 12723973, 11544179, 14527413, 16452507, 16488880, 20371770, 21145460, 24778252, 17145710]
2. Smg1 activates Upf1 [HINT, HPRD, InnateDB, PhosphoPoint, PhosphoSite, REACH, RLIMS-P, SIGNOR, SPIKE, Sparser, Wang, iPTMnet, phosphoELM; PMID 11544179, 16452507, 18256688, 19417104, 20371770, 32469312, 11331269, 18423202, 21965535, 23826386, 24115769, 23356578, 25013172, 25535763, 29768215, 31329944, 32635561, 15175154]
3. Upf3b activates Upf1 [HINT, HPRD, InnateDB, IntAct, SIGNOR, SPIKE; PMID 11163187, 12417715, 15680326, 16601204, 18066079, 19417104, 19478851, 35271311, 12723973, 17145710]
4. A6J4J4 activates (majority of sources) or inhibits Upf1 [PhosphoPoint, SPIKE; PMID 15175154, 17525332, 18158334]
5. Atr activates (majority of sources) or inhibits Upf1 [SIGNOR, SPIKE; PMID 29192227, 17478428, 18158334]
6. Mov10 activates Upf1 [HINT, SIGNOR; PMID 34517762, 35271311, 27016603]
7. Akt1 (RAC-alpha serine/threonine-protein kinase) activates Upf1 [SIGNOR; PMID 35675814]
8. Akt3 activates Upf1 [SIGNOR; PMID 35675814]
9. Prkdc activates (majority of sources) or inhibits Upf1 [SPIKE; PMID 18158334]
10. A0A0G2JSI8 regulates transcription of Upf1 [HTRIdb; PMID 20610535]
11. A6HGP2 regulates transcription of Upf1 [TRRUST; PMID 25053839]
12. Upf2 regulates transcription of Upf1 [TRRUST; PMID 19095803]
13. Binding partners, no direction known: A0A0G2K4N8 [HPRD, SPIKE; PMID 15231747, 17145710]; A0A8I5ZZQ3 [HINT, HPRD, IntAct, SPIKE; PMID 12417715, 16364915, 17145710]; A6HGP2 [BioGRID, HINT; PMID 39331656, 38709891]; Acss2 [HPRD, SPIKE; PMID 15231747, 17145710]; Dcp1a [HINT, HPRD, IntAct, SPIKE; PMID 12417715, 16364915, 19150429, 18423202, 17145710]; Dxo [HPRD, SPIKE; PMID 15231747]; Eif3a [HPRD, IntAct, Lit-BM-17; PMID 18423202]; Eif4a3 [HINT, HPRD; PMID 18066079, 35271311, 18423202]; Fam120a [HINT, IntAct; PMID 33961781, 35271311]; Gnptg [HPRD, SPIKE; PMID 15231747, 17145710]; Gspt1 [HINT, SPIKE; PMID 18256688, 35271311]; Gspt2 [HINT, IntAct; PMID 18447585, 33961781]; Hira [HPRD, SPIKE; PMID 15231747]; Ncbp1 [HINT, InnateDB; PMID 19417104, 23665581, 32960270]; Ndrg1 [HPRD, SPIKE; PMID 17220478, 17145710]; Pabpc1 [HINT, InnateDB; PMID 19417104, 23665581, 35271311]; Plekhb2 [HPRD, SPIKE; PMID 15231747, 17145710]; Rhoxf9 [HPRD, SPIKE; PMID 15231747]; Rhoxf9l1 [HPRD, SPIKE; PMID 15231747]; Rprd2 [HPRD, SPIKE; PMID 15231747]; Rps6 [HINT, InnateDB; PMID 19417104, 33961781]; Smg7 [HINT, IntAct; PMID 23348841, 35271311]; Stau1 [HINT, HPRD, IntAct, SPIKE; PMID 15680326, 23722113, 35271311, 17145710]; Upf3a [HINT, HPRD, SPIKE; PMID 11163187, 12417715, 17145710]